Fructose and mannose metabolism in Chondromyces crocatus Cm c5
Subsystem of EMBL GEMs Chondromyces crocatus Cm c5, a genome-scale metabolic model of Chondromyces crocatus Cm c5. It holds 3 reactions and 6 genes.
The model file names no subsystems; reactions are grouped by the subsystem or pathway that their identifiers have in BiGG, VMH, KEGG or MetaCyc, so a group may be only a fragment of its pathway.

1. D Fructose 1 phosphate D glyceraldehyde 3 phosphate lyase (FBA2), EC 4.1.2.13
   D-Fructose 1-phosphate <=> Dihydroxyacetone phosphate + D-Glyceraldehyde  (cytosol)
   Genes: WP_050429970.1

2. Mannose 1 phosphate guanylyltransferase (MAN1PT), EC 2.7.7.13
   GTP + H+ + D-Mannose 1-phosphate => GDP-D-mannose + Diphosphate  (cytosol)
   Genes: WP_050431214.1 or WP_050432708.1 or WP_082362757.1

3. D sorbitol dehydrogenase  D fructose producing (SBTD_D2), EC 1.1.1.15
   NAD+ + D-Sorbitol => D-Fructose + H+ + NADH  (cytosol)
   Genes: WP_050429927.1 or WP_050436222.1